Anaplerotic Reactions in Halomicronema hongdechloris C2206
Subsystem of EMBL GEMs Halomicronema hongdechloris C2206, a genome-scale metabolic model of Halomicronema hongdechloris C2206. It holds 4 reactions and 4 genes.
The model file names no subsystems; reactions are grouped by the subsystem or pathway that their identifiers have in BiGG, VMH, KEGG or MetaCyc, so a group may be only a fragment of its pathway.

1. Malic enzyme (NADP) (ME2), EC 1.1.1.40
   L-Malate + NADP+ => CO2 + NADPH + Pyruvate  (cytosol)
   Genes: WP_080812723.1

2. Inorganic diphosphatase (PPA), EC 3.6.1.1
   H2O + Diphosphate => H+ + 2 Phosphate  (cytosol)
   Genes: WP_080813100.1 or WP_088430920.1

3. Inorganic triphosphatase (PPA2), EC 3.6.1.25
   H2O + Inorganic triphosphate => H+ + Phosphate + Diphosphate  (cytosol)
   Genes: WP_088430920.1

4. Phosphoenolpyruvate carboxylase (PPC), EC 4.1.1.31
   CO2 + H2O + Phosphoenolpyruvate => H+ + Oxaloacetate + Phosphate  (cytosol)
   Genes: WP_088428917.1

Genes: WP_080812723.1, WP_080813100.1, WP_088430920.1, WP_088428917.1